EMBL GEMs Niabella aurantiaca DSM 17617: Transport, Inner Membrane
Organism: Niabella aurantiaca DSM 17617
110 reactions and 44 genes.
The model file names no subsystems; reactions are grouped by the subsystem or pathway that their identifiers have in BiGG, VMH, KEGG or MetaCyc, so a group may be only a fragment of its pathway.

reaction | equation | compartment | EC | gene rule | PMID
1,2 diacylglycerol transport via flipping (periplasm to cytoplasm, n-C12:0) | 1,2-Diacyl-sn-glycerol (didodecanoyl, n-C12:0) [periplasm] → 1,2-Diacyl-sn-glycerol (didodecanoyl, n-C12:0) [cytosol] | several | - | - | -
1,2 diacylglycerol transport via flipping (periplasm to cytoplasm, n-C14:0) | 1,2-Diacyl-sn-glycerol (ditetradecanoyl, n-C14:0) [periplasm] → 1,2-Diacyl-sn-glycerol (ditetradecanoyl, n-C14:0) [cytosol] | several | - | - | -
1,2 diacylglycerol transport via flipping (periplasm to cytoplasm, n-C14:1) | 1,2-Diacyl-sn-glycerol (ditetradec-7-enoyl, n-C14:1) [periplasm] → 1,2-Diacyl-sn-glycerol (ditetradec-7-enoyl, n-C14:1) [cytosol] | several | - | - | -
1,2 diacylglycerol transport via flipping (periplasm to cytoplasm, n-C16:1) | 1,2-Diacyl-sn-glycerol (dihexadec-9-enoyl, n-C16:1) [periplasm] → 1,2-Diacyl-sn-glycerol (dihexadec-9-enoyl, n-C16:1) [cytosol] | several | - | - | -
1,2 diacylglycerol transport via flipping (periplasm to cytoplasm, n-C18:0) | 1,2-Diacyl-sn-glycerol (dioctadecanoyl, n-C18:0) [periplasm] → 1,2-Diacyl-sn-glycerol (dioctadecanoyl, n-C18:0) [cytosol] | several | - | - | -
1,2 diacylglycerol transport via flipping (periplasm to cytoplasm, n-C18:1) | 1,2-Diacyl-sn-glycerol (dioctadec-11-enoyl, n-C18:1) [periplasm] → 1,2-Diacyl-sn-glycerol (dioctadec-11-enoyl, n-C18:1) [cytosol] | several | - | - | -
2-Acyl-sn-glycero-3-phosphoethanolamine (n-C12:0) transporter via facilitated diffusion (periplasm) | 2-Acyl-sn-glycero-3-phosphoethanolamine (n-C12:0) [periplasm] → 2-Acyl-sn-glycero-3-phosphoethanolamine (n-C12:0) [cytosol] | several | - | - | -
2-Acyl-sn-glycero-3-phosphoethanolamine (n-C14:0) transporter via facilitated diffusion (periplasm) | 2-Acyl-sn-glycero-3-phosphoethanolamine (n-C14:0) [periplasm] → 2-Acyl-sn-glycero-3-phosphoethanolamine (n-C14:0) [cytosol] | several | - | - | -
2-Acyl-sn-glycero-3-phosphoethanolamine (n-C14:1) transporter via facilitated diffusion (periplasm) | 2-Acyl-sn-glycero-3-phosphoethanolamine (n-C14:1) [periplasm] → 2-Acyl-sn-glycero-3-phosphoethanolamine (n-C14:1) [cytosol] | several | - | - | -
2-Acyl-sn-glycero-3-phosphoethanolamine (n-C16:0) transporter via facilitated diffusion (periplasm) | 2-Acyl-sn-glycero-3-phosphoethanolamine (n-C16:0) [periplasm] → 2-Acyl-sn-glycero-3-phosphoethanolamine (n-C16:0) [cytosol] | several | - | - | -
2-Acyl-sn-glycero-3-phosphoethanolamine (n-C18:0) transporter via facilitated diffusion (periplasm) | 2-Acyl-sn-glycero-3-phosphoethanolamine (n-C18:0) [periplasm] → 2-Acyl-sn-glycero-3-phosphoethanolamine (n-C18:0) [cytosol] | several | - | - | -
2-Acyl-sn-glycero-3-phosphoglycerol (n-C12:0) transporter via facilitated diffusion (periplasm) | 2-Acyl-sn-glycero-3-phosphoglycerol (n-C12:0) [periplasm] → 2-Acyl-sn-glycero-3-phosphoglycerol (n-C12:0) [cytosol] | several | - | - | -
2-Acyl-sn-glycero-3-phosphoglycerol (n-C14:0) transporter via facilitated diffusion (periplasm) | 2-Acyl-sn-glycero-3-phosphoglycerol (n-C14:0) [periplasm] → 2-Acyl-sn-glycero-3-phosphoglycerol (n-C14:0) [cytosol] | several | - | - | -
2-Acyl-sn-glycero-3-phosphoglycerol (n-C16:1) transporter via facilitated diffusion (periplasm) | 2-Acyl-sn-glycero-3-phosphoglycerol (n-C16:1) [periplasm] → 2-Acyl-sn-glycero-3-phosphoglycerol (n-C16:1) [cytosol] | several | - | - | -
2-Acyl-sn-glycero-3-phosphoglycerol (n-C18:0) transporter via facilitated diffusion (periplasm) | 2-Acyl-sn-glycero-3-phosphoglycerol (n-C18:0) [periplasm] → 2-Acyl-sn-glycero-3-phosphoglycerol (n-C18:0) [cytosol] | several | - | - | -
2-Acyl-sn-glycero-3-phosphoglycerol (n-C18:1) transporter via facilitated diffusion (periplasm) | 2-Acyl-sn-glycero-3-phosphoglycerol (n-C18:1) [periplasm] → 2-Acyl-sn-glycero-3-phosphoglycerol (n-C18:1) [cytosol] | several | - | - | -
2DHGLCNkt tpp | H+ [periplasm] + 2-Dehydro-D-gluconate [periplasm] → H+ [cytosol] + 2-Dehydro-D-gluconate [cytosol] | several | - | - | -
4 hydroxyphenylacetate transport in via proton symport periplasm | H+ [periplasm] + 4-Hydroxyphenylacetate [periplasm] → H+ [cytosol] + 4-Hydroxyphenylacetate [cytosol] | several | - | WP_018627106.1 or WP_026309734.1 | -
5-Dehydro-D-gluconate transport via proton symport, reversible (periplasm) | 5-Dehydro-D-gluconate [periplasm] + H+ [periplasm] ⇌ 5-Dehydro-D-gluconate [cytosol] + H+ [cytosol] | several | - | WP_018629924.1 | -
Acetate reversible transport via proton symport (periplasm) | Acetate [periplasm] + H+ [periplasm] ⇌ Acetate [cytosol] + H+ [cytosol] | several | - | WP_018628651.1 | -
Adenosine transport in via proton symport (periplasm) | Adenosine [periplasm] + H+ [periplasm] ⇌ Adenosine [cytosol] + H+ [cytosol] | several | - | WP_026309454.1 | -
2-oxoglutarate reversible transport via symport (periplasm) | 2-Oxoglutarate [periplasm] + H+ [periplasm] ⇌ 2-Oxoglutarate [cytosol] + H+ [cytosol] | several | - | WP_026309685.1 | -
Aspartate transport via proton symport (2 H) (periplasm) | L-Aspartate [periplasm] + 2 H+ [periplasm] → L-Aspartate [cytosol] + 2 H+ [cytosol] | several | - | WP_018628651.1 | -
L-aspartate transport in via proton symport (periplasm) | L-Aspartate [periplasm] + H+ [periplasm] → L-Aspartate [cytosol] + H+ [cytosol] | several | - | WP_018626338.1 | -
Benzoate transport in via proton symport (periplasm) | H+ [periplasm] + Benzoate [periplasm] → H+ [cytosol] + Benzoate [cytosol] | several | - | WP_018628651.1 | -
CO2 transporter via diffusion (periplasm) | CO2 [periplasm] ⇌ CO2 [cytosol] | several | - | none (spontaneous) | -
L-carnitine outward transport (H+ antiport) | L-Carnitine [periplasm] + H+ [periplasm] ⇌ L-Carnitine [cytosol] + H+ [cytosol] | several | - | WP_026309685.1 | -
Crotonobetaine transport via ABC system (periplasm) | ATP [cytosol] + H2O [cytosol] + Crotonobetaine [periplasm] → ADP [cytosol] + Crotonobetaine [cytosol] + H+ [cytosol] + Phosphate [cytosol] | several | - | - | -
Cronobetaine outward transport (H+ antiport) | Crotonobetaine [periplasm] + H+ [periplasm] ⇌ Crotonobetaine [cytosol] + H+ [cytosol] | several | - | WP_026309685.1 | -
Cytidine transport in via proton symport (periplasm) | Cytidine [periplasm] + H+ [periplasm] ⇌ Cytidine [cytosol] + H+ [cytosol] | several | - | WP_026309454.1 | -
D-alanine transport in via proton symport (periplasm) | D-Alanine [periplasm] + H+ [periplasm] → D-Alanine [cytosol] + H+ [cytosol] | several | - | - | -
D-arabinose transport via proton antiport (periplasm) | H+ [periplasm] + D Arabinose [cytosol] → H+ [cytosol] + D Arabinose [periplasm] | several | - | WP_018626172.1 or WP_018629649.1 | -
1-deoxy-d-xyluose transport | H+ [periplasm] + 1-deoxy-D-xylulose [periplasm] → 1-deoxy-D-xylulose [cytosol] + H+ [cytosol] | several | - | - | -
Ethanol reversible transport via diffusion (periplasm) | Ethanol [periplasm] ⇌ Ethanol [cytosol] | several | - | none (spontaneous) | -
Iron (II) transport via ABC system (GTP) (periplasm) | GTP [cytosol] + H2O [cytosol] + Fe2+ [periplasm] → Fe2+ [cytosol] + GDP [cytosol] + H+ [cytosol] + Phosphate [cytosol] | several | - | WP_018630298.1 | -
Iron (III) transport via ABC system (GTP) (periplasm) | GTP [cytosol] + H2O [cytosol] + Fe3+ [periplasm] → Fe3+ [cytosol] + GDP [cytosol] + H+ [cytosol] + Phosphate [cytosol] | several | - | WP_018630298.1 | -
Enterochelin transport (secretion) | Enterochelin [cytosol] + H+ [periplasm] → H+ [cytosol] + Enterochelin [periplasm] | several | - | WP_018625827.1 | -
Formamide transport | Formamide [cytosol] ⇌ Formamide [periplasm] | several | - | - | -
L-fucose transport via proton symport (periplasm) | L-Fucose [periplasm] + H+ [periplasm] ⇌ L-Fucose [cytosol] + H+ [cytosol] | several | - | WP_018626176.1 | -
Fumarate transport via proton symport (2 H) (periplasm) | Fumarate [periplasm] + 2 H+ [periplasm] → Fumarate [cytosol] + 2 H+ [cytosol] | several | - | WP_018628651.1 | -
L-galactonate transport via proton symport (periplasm) | L-Galactonate [periplasm] + H+ [periplasm] → L-Galactonate [cytosol] + H+ [cytosol] | several | - | WP_018626567.1 or WP_018627106.1 | -
D-galactonate transport via proton symport (periplasm) | D-Galactonate [periplasm] + H+ [periplasm] → D-Galactonate [cytosol] + H+ [cytosol] | several | - | WP_018627273.1 | -
D-galacturonate transport via proton symport, reversible (periplasm) | D-Galacturonate [periplasm] + H+ [periplasm] ⇌ D-Galacturonate [cytosol] + H+ [cytosol] | several | - | WP_018625897.1 or WP_018626567.1 or WP_026309917.1 | -
D-gluconate transport via proton symport, reversible (periplasm) | D-Gluconate [periplasm] + H+ [periplasm] ⇌ D-Gluconate [cytosol] + H+ [cytosol] | several | - | WP_018628852.1 or WP_018629924.1 | -
D-glucuronate transport via proton symport, reversible (periplasm) | D-Glucuronate [periplasm] + H+ [periplasm] ⇌ D-Glucuronate [cytosol] + H+ [cytosol] | several | - | WP_018625897.1 or WP_018626567.1 or WP_026309917.1 | -
L-glutamate transport via proton symport, reversible (periplasm) | L-Glutamate [periplasm] + H+ [periplasm] ⇌ L-Glutamate [cytosol] + H+ [cytosol] | several | - | WP_018626338.1 | -
Glycolate transport via proton symport, reversible (periplasm) | Glycolate [periplasm] + H+ [periplasm] ⇌ Glycolate [cytosol] + H+ [cytosol] | several | - | WP_018629457.1 | -
Glycerol transport via channel (periplasm) | Glycerol [cytosol] ⇌ Glycerol [periplasm] | several | - | WP_018626185.1 (can also be spontaneous) | -
Reduced glutathione via ABC system (periplasm) | ATP [cytosol] + H2O [cytosol] + Reduced glutathione [periplasm] → ADP [cytosol] + Reduced glutathione [cytosol] + H+ [cytosol] + Phosphate [cytosol] | several | - | WP_018627046.1 and WP_018628170.1 and WP_018628550.1 and WP_018629473.1 | -
H2O transport via diffusion (periplasm) | H2O [periplasm] ⇌ H2O [cytosol] | several | - | WP_018626490.1 (can also be spontaneous) | -
Hydrogen transport diffusion (periplasm) | H2 [periplasm] ⇌ H2 [cytosol] | several | - | none (spontaneous) | -
L-idonate transport via proton symport, reversible (periplasm) | H+ [periplasm] + L-Idonate [periplasm] ⇌ H+ [cytosol] + L-Idonate [cytosol] | several | 3.6.3 | WP_018629924.1 | -
Na+/myo-inositol symporter (periplasm) | Myo-Inositol [periplasm] + Sodium [periplasm] → Myo-Inositol [cytosol] + Sodium [cytosol] | several | - | WP_018626848.1 | -
Inosine transport in via proton symport (periplasm) | H+ [periplasm] + Inosine [periplasm] ⇌ H+ [cytosol] + Inosine [cytosol] | several | - | WP_026309454.1 | -
KDO(2)-lipid IV A transport via ABC system (periplasm) | ATP [cytosol] + H2O [cytosol] + KDO(2)-lipid IV(A) [cytosol] → ADP [cytosol] + H+ [cytosol] + Phosphate [cytosol] + KDO(2)-lipid IV(A) [periplasm] | several | - | WP_018627033.1 or WP_018627149.1 | -
Lactose transport via proton aniport (periplasm) | Lactose [cytosol] + H+ [periplasm] → H+ [cytosol] + Lactose [periplasm] | several | - | WP_018629649.1 | -
L-leucine transport via ABC system (periplasm) | ATP [cytosol] + H2O [cytosol] + L-Leucine [periplasm] → ADP [cytosol] + H+ [cytosol] + L-Leucine [cytosol] + Phosphate [cytosol] | several | - | - | -
L-Lyxose transport via proton symport (periplasm) | H+ [periplasm] + L-Lyxose [periplasm] → H+ [cytosol] + L-Lyxose [cytosol] | several | - | WP_018628928.1 | -
D-Malate transport via proton symport (2 H) (periplasm) | 2 H+ [periplasm] + D-Malate [periplasm] → 2 H+ [cytosol] + D-Malate [cytosol] | several | - | WP_018628651.1 | -
Malate transport via proton symport (2 H) (periplasm) | 2 H+ [periplasm] + L-Malate [periplasm] → 2 H+ [cytosol] + L-Malate [cytosol] | several | - | WP_018628651.1 | -
Melibiose transport in via antiport (periplasm) | Melibiose [cytosol] + H+ [periplasm] → H+ [cytosol] + Melibiose [periplasm] | several | - | WP_018629649.1 | -
Methanol reversible transport via diffusion (periplasm) | Methanol [periplasm] ⇌ Methanol [cytosol] | several | - | none (spontaneous) | -
Ammonium transport out via K+ antiport (periplasm) | Potassium [cytosol] + Ammonium [periplasm] → Ammonium [cytosol] + Potassium [periplasm] | several | - | WP_018630904.1 | -
Nitrate transport in via proton symport (periplasm) | H+ [periplasm] + Nitrate [periplasm] → H+ [cytosol] + Nitrate [cytosol] | several | - | - | -
Oxaloacetate transport via proton symport 2 H  periplasm | 2 H+ [periplasm] + Oxaloacetate [periplasm] → 2 H+ [cytosol] + Oxaloacetate [cytosol] | several | - | WP_018628651.1 | -
Orotate transport via proton symport (2 H) (periplasm) | 2 H+ [periplasm] + Orotate [periplasm] → 2 H+ [cytosol] + Orotate [cytosol] | several | - | WP_018628651.1 | -
Oxalate:Formate antiporter (periplasm) | Formate [cytosol] + Oxalate [periplasm] ⇌ Oxalate [cytosol] + Formate [periplasm] | several | - | - | -
Phosphatidate transport via ABC system (n-C12:0, periplasm) | ATP [cytosol] + H2O [cytosol] + 1,2-didodecanoyl-sn-glycerol 3-phosphate [cytosol] → ADP [cytosol] + H+ [cytosol] + Phosphate [cytosol] + 1,2-didodecanoyl-sn-glycerol 3-phosphate [periplasm] | several | - | WP_018627033.1 or WP_018627149.1 | -
Phosphatidate transport via ABC system (n-C14:0, periplasm) | ATP [cytosol] + H2O [cytosol] + 1,2-ditetradecanoyl-sn-glycerol 3-phosphate [cytosol] → ADP [cytosol] + H+ [cytosol] + Phosphate [cytosol] + 1,2-ditetradecanoyl-sn-glycerol 3-phosphate [periplasm] | several | - | WP_018627033.1 or WP_018627149.1 | -
Phosphatidate transport via ABC system (n-C14:1, periplasm) | ATP [cytosol] + H2O [cytosol] + 1,2-ditetradec-7-enoyl-sn-glycerol 3-phosphate [cytosol] → ADP [cytosol] + H+ [cytosol] + Phosphate [cytosol] + 1,2-ditetradec-7-enoyl-sn-glycerol 3-phosphate [periplasm] | several | - | WP_018627033.1 or WP_018627149.1 | -
Phosphatidate transport via ABC system (n-C16:0, periplasm) | ATP [cytosol] + H2O [cytosol] + 1,2-dihexadecanoyl-sn-glycerol 3-phosphate [cytosol] → ADP [cytosol] + H+ [cytosol] + Phosphate [cytosol] + 1,2-dihexadecanoyl-sn-glycerol 3-phosphate [periplasm] | several | - | WP_018627033.1 or WP_018627149.1 | -
Phosphatidate transport via ABC system (n-C16:1, periplasm) | ATP [cytosol] + H2O [cytosol] + 1,2-dihexadec-9-enoyl-sn-glycerol 3-phosphate [cytosol] → ADP [cytosol] + H+ [cytosol] + Phosphate [cytosol] + 1,2-dihexadec-9-enoyl-sn-glycerol 3-phosphate [periplasm] | several | - | WP_018627033.1 or WP_018627149.1 | -
Phosphatidate transport via ABC system (n-C18:0, periplasm) | ATP [cytosol] + H2O [cytosol] + 1,2-dioctadecanoyl-sn-glycerol 3-phosphate [cytosol] → ADP [cytosol] + H+ [cytosol] + Phosphate [cytosol] + 1,2-dioctadecanoyl-sn-glycerol 3-phosphate [periplasm] | several | - | WP_018627033.1 or WP_018627149.1 | -
Phosphatidate transport via ABC system (n-C18:1, periplasm) | ATP [cytosol] + H2O [cytosol] + 1,2-dioctadec-11-enoyl-sn-glycerol 3-phosphate [cytosol] → ADP [cytosol] + H+ [cytosol] + Phosphate [cytosol] + 1,2-dioctadec-11-enoyl-sn-glycerol 3-phosphate [periplasm] | several | - | WP_018627033.1 or WP_018627149.1 | -
Phenylacetic acid transport via sodium symport MSF | Sodium [periplasm] + Phenylacetic acid [periplasm] ⇌ Sodium [cytosol] + Phenylacetic acid [cytosol] | several | - | - | -
Phosphatidylethanolamine transport via ABC system (n-C12:0, periplasm) | ATP [cytosol] + H2O [cytosol] + Phosphatidylethanolamine (didodecanoyl, n-C12:0) [cytosol] → ADP [cytosol] + H+ [cytosol] + Phosphate [cytosol] + Phosphatidylethanolamine (didodecanoyl, n-C12:0) [periplasm] | several | - | WP_018627033.1 or WP_018627149.1 | -
Phosphatidylethanolamine transport via ABC system (n-C14:0, periplasm) | ATP [cytosol] + H2O [cytosol] + Phosphatidylethanolamine (ditetradecanoyl, n-C14:0) [cytosol] → ADP [cytosol] + H+ [cytosol] + Phosphate [cytosol] + Phosphatidylethanolamine (ditetradecanoyl, n-C14:0) [periplasm] | several | - | WP_018627033.1 or WP_018627149.1 | -
Phosphatidylethanolamine transport via ABC system (n-C14:1, periplasm) | ATP [cytosol] + H2O [cytosol] + Phosphatidylethanolamine (ditetradec-7-enoyl, n-C14:1) [cytosol] → ADP [cytosol] + H+ [cytosol] + Phosphate [cytosol] + Phosphatidylethanolamine (ditetradec-7-enoyl, n-C14:1) [periplasm] | several | - | WP_018627033.1 or WP_018627149.1 | -
Phosphatidylethanolamine transport via ABC system (n-C16:0, periplasm) | ATP [cytosol] + H2O [cytosol] + Phosphatidylethanolamine (dihexadecanoyl, n-C16:0) [cytosol] → ADP [cytosol] + H+ [cytosol] + Phosphate [cytosol] + Phosphatidylethanolamine (dihexadecanoyl, n-C16:0) [periplasm] | several | - | WP_018627033.1 or WP_018627149.1 | -
Phosphatidylethanolamine transport via ABC system (n-C16:1, periplasm) | ATP [cytosol] + H2O [cytosol] + Phosphatidylethanolamine (dihexadec-9enoyl, n-C16:1) [cytosol] → ADP [cytosol] + H+ [cytosol] + Phosphate [cytosol] + Phosphatidylethanolamine (dihexadec-9enoyl, n-C16:1) [periplasm] | several | - | WP_018627033.1 or WP_018627149.1 | -
Phosphatidylethanolamine transport via ABC system (n-C18:0, periplasm) | ATP [cytosol] + H2O [cytosol] + Phosphatidylethanolamine (dioctadecanoyl, n-C18:0) [cytosol] → ADP [cytosol] + H+ [cytosol] + Phosphate [cytosol] + Phosphatidylethanolamine (dioctadecanoyl, n-C18:0) [periplasm] | several | - | WP_018627033.1 or WP_018627149.1 | -
Phosphatidylethanolamine transport via ABC system (n-C18:1, periplasm) | ATP [cytosol] + H2O [cytosol] + Phosphatidylethanolamine (dioctadec-11-enoyl, n-C18:1) [cytosol] → ADP [cytosol] + H+ [cytosol] + Phosphate [cytosol] + Phosphatidylethanolamine (dioctadec-11-enoyl, n-C18:1) [periplasm] | several | - | WP_018627033.1 or WP_018627149.1 | -
Phosphatidylglycerophosphate transport via ABC system (n-C12:0, periplasm) | ATP [cytosol] + H2O [cytosol] + Phosphatidylglycerophosphate (didodecanoyl, n-C12:0) [cytosol] → ADP [cytosol] + H+ [cytosol] + Phosphate [cytosol] + Phosphatidylglycerophosphate (didodecanoyl, n-C12:0) [periplasm] | several | - | WP_018627033.1 or WP_018627149.1 | -
Phosphatidylglycerophosphate transport via ABC system (n-C14:0, periplasm) | ATP [cytosol] + H2O [cytosol] + Phosphatidylglycerophosphate (ditetradecanoyl, n-C14:0) [cytosol] → ADP [cytosol] + H+ [cytosol] + Phosphate [cytosol] + Phosphatidylglycerophosphate (ditetradecanoyl, n-C14:0) [periplasm] | several | - | WP_018627033.1 or WP_018627149.1 | -
Phosphatidylglycerophosphate transport via ABC system (n-C16:1, periplasm) | ATP [cytosol] + H2O [cytosol] + Phosphatidylglycerophosphate (dihexadec-9-enoyl, n-C16:1) [cytosol] → ADP [cytosol] + H+ [cytosol] + Phosphate [cytosol] + Phosphatidylglycerophosphate (dihexadec-9-enoyl, n-C16:1) [periplasm] | several | - | WP_018627033.1 or WP_018627149.1 | -
Phosphatidylglycerophosphate transport via ABC system (n-C18:0, periplasm) | ATP [cytosol] + H2O [cytosol] + Phosphatidylglycerophosphate (dioctadecanoyl, n-C18:0) [cytosol] → ADP [cytosol] + H+ [cytosol] + Phosphate [cytosol] + Phosphatidylglycerophosphate (dioctadecanoyl, n-C18:0) [periplasm] | several | - | WP_018627033.1 or WP_018627149.1 | -
Phosphatidylglycerophosphate transport via ABC system (n-C18:1, periplasm) | ATP [cytosol] + H2O [cytosol] + Phosphatidylglycerophosphate (dioctadec-11-enoyl, n-C18:1) [cytosol] → ADP [cytosol] + H+ [cytosol] + Phosphate [cytosol] + Phosphatidylglycerophosphate (dioctadec-11-enoyl, n-C18:1) [periplasm] | several | - | WP_018627033.1 or WP_018627149.1 | -
Protoheme transport via ABC system (periplasm) | ATP [cytosol] + H2O [cytosol] + Protoheme [cytosol] → ADP [cytosol] + H+ [cytosol] + Phosphate [cytosol] + Protoheme [periplasm] | several | 3.6.3.41 | WP_018627423.1 and WP_018628106.1 and WP_018629434.1 | -
Inorganic diphosphatase (one proton translocation) (periplasm) | H2O [cytosol] + Diphosphate [cytosol] → 2 Phosphate [cytosol] + H+ [periplasm] | several | 3.6.1.1 | WP_018629274.1 | -
Na+/Propionate symporter (periplasm) | Sodium [periplasm] + Propionate (n-C3:0) [periplasm] → Sodium [cytosol] + Propionate (n-C3:0) [cytosol] | several | - | WP_018628025.1 | -
L-proline reversible transport via proton symport (periplasm) | H+ [periplasm] + L-Proline [periplasm] ⇌ H+ [cytosol] + L-Proline [cytosol] | several | - | WP_026309685.1 | -
Na+/Proline-L symporter (periplasm) | Sodium [periplasm] + L-Proline [periplasm] → Sodium [cytosol] + L-Proline [cytosol] | several | - | WP_018628025.1 | -
L-rhamnose transport via proton symport (periplasm) | H+ [periplasm] + L-Rhamnose [periplasm] → H+ [cytosol] + L-Rhamnose [cytosol] | several | - | WP_018628928.1 | -
Shikimate transport in via proton symport (periplasm) | H+ [periplasm] + Shikimate [periplasm] → H+ [cytosol] + Shikimate [cytosol] | several | - | WP_026309685.1 | -
Spermidine transport out via proton antiport (periplasm) | Spermidine [cytosol] + H+ [periplasm] → H+ [cytosol] + Spermidine [periplasm] | several | - | WP_018628568.1 and WP_018630010.1 | -
D Tartrate facilitated transport periplasm | D-tartrate [periplasm] ⇌ D-tartrate [cytosol] | several | - | - | -
Thymidine transport in via proton symport (periplasm) | H+ [periplasm] + Thymidine [periplasm] ⇌ H+ [cytosol] + Thymidine [cytosol] | several | - | WP_026309454.1 | -
Toluene transport via diffusion | Toluene [periplasm] ⇌ Toluene [cytosol] | several | - | - | -
Urea transport via facilitate diffusion (periplasm) | Urea [periplasm] ⇌ Urea [cytosol] | several | - | WP_018626185.1 | -
Uridine transport in via proton symport (periplasm) | H+ [periplasm] + Uridine [periplasm] ⇌ H+ [cytosol] + Uridine [cytosol] | several | - | WP_026309454.1 | -
Xanthosine transport via proton symport (periplasm) | H+ [periplasm] + Xanthosine [periplasm] ⇌ H+ [cytosol] + Xanthosine [cytosol] | several | - | WP_026309454.1 | -
D-xylose transport in via proton symport (periplasm) | H+ [periplasm] + D-Xylose [periplasm] → H+ [cytosol] + D-Xylose [cytosol] | several | - | WP_018625969.1 or WP_018631099.1 | -
L-arabinose transport via proton symport (periplasm) | L-Arabinose [periplasm] + H+ [periplasm] ⇌ L-Arabinose [cytosol] + H+ [cytosol] | several | - | - | -
L-arabinose transport via proton antiport (periplasm) | L-Arabinose [cytosol] + H+ [periplasm] → H+ [cytosol] + L-Arabinose [periplasm] | several | - | WP_018629649.1 | -
D-carnitine outward transport (H+ antiport) | D-Carnitine [periplasm] + H+ [periplasm] ⇌ D-Carnitine [cytosol] + H+ [cytosol] | several | - | WP_026309685.1 | -
L-carnitine/D-carnitine antiporter (periplasm) | D-Carnitine [cytosol] + L-Carnitine [periplasm] → L-Carnitine [cytosol] + D-Carnitine [periplasm] | several | - | - | -
Indole transport via proton symport, irreversible (periplasm) | H+ [cytosol] + Indole [cytosol] → H+ [periplasm] + Indole [periplasm] | several | - | WP_018626073.1 or (WP_018626071.1 and WP_018629691.1) or (WP_018626071.1 and WP_018629901.1) or (WP_018626071.1 and WP_018629401.1 and WP_018629691.1) or (WP_018629401.1 and WP_018629690.1 and WP_018629691.1) | -
Indole transport via proton symport, reversible (periplasm) | H+ [periplasm] + Indole [periplasm] ⇌ H+ [cytosol] + Indole [cytosol] | several | - | - | -
Succinate transport via proton symport (2 H) (periplasm) | 2 H+ [periplasm] + Succinate [periplasm] → 2 H+ [cytosol] + Succinate [cytosol] | several | - | WP_018628651.1 | -
Succinate transport out via proton antiport (periplasm) | Succinate [cytosol] + H+ [periplasm] → H+ [cytosol] + Succinate [periplasm] | several | - | - | -

Genes: WP_018627106.1, WP_026309734.1, WP_018629924.1, WP_018628651.1, WP_026309454.1, WP_026309685.1, WP_018629649.1, WP_018626338.1, WP_018626172.1, WP_018630298.1, WP_018625827.1, WP_018626176.1, WP_018626567.1, WP_018627273.1, WP_018625897.1, WP_026309917.1, WP_018628852.1, WP_018629457.1, WP_018626185.1, WP_018627046.1, WP_018628170.1, WP_018628550.1, WP_018629473.1, WP_018626490.1, WP_018626073.1, WP_018626071.1, WP_018629691.1, WP_018629901.1, WP_018629401.1, WP_018629690.1, WP_018626848.1, WP_018627033.1, WP_018627149.1, WP_018628928.1, WP_018630904.1, WP_018627423.1, WP_018628106.1, WP_018629434.1, WP_018629274.1, WP_018628025.1, WP_018628568.1, WP_018630010.1, WP_018625969.1, WP_018631099.1